# Biosynthesis of unsaturated fatty acids - Chamaea fasciata (wrentit)
KEGG pathway cfai01040
Organism: Chamaea fasciata (wrentit) (Eukaryotes > Animals > Birds > Passeriformes)
Genes are placed on KEGG's reference pathway by orthology. The organism may not use every step.
Only part of this genome's gene assignments is listed here.
Class: Metabolism > Lipid metabolism

[beta-Oxidation, peroxisome, VLCFA (module M00861, complete in this genome)]
1. (6Z,9Z,12Z,15Z,18Z,21Z)-Tetracosahexaenoyl-CoA => (2E,6Z,9Z,12Z,15Z,18Z,21Z)-Tetracosaheptaenoyl-CoA. (6Z,9Z,12Z,15Z,18Z,21Z)-Tetracosahexaenoyl-CoA + Oxygen <=> (2E,6Z,9Z,12Z,15Z,18Z,21Z)-Tetracosaheptaenoyl-CoA + Hydrogen peroxide (R07934, EC 1.3.3.6). Catalysed by acyl-CoA oxidase: ACOX3 (136290863), ACOX1 (136299328).
2. (2E,6Z,9Z,12Z,15Z,18Z,21Z)-Tetracosaheptaenoyl-CoA => (3R,6Z,9Z,12Z,15Z,18Z,21Z)-3-Hydroxytetracosahexaenoyl-CoA. (3R,6Z,9Z,12Z,15Z,18Z,21Z)-3-Hydroxytetracosahexaenoyl-CoA <=> (2E,6Z,9Z,12Z,15Z,18Z,21Z)-Tetracosaheptaenoyl-CoA + H2O (R07935, EC 4.2.1.119). Catalysed by (3R)-3-hydroxyacyl-CoA dehydrogenase / 3a,7a,12a-trihydroxy-5b-cholest-24-enoyl-CoA hydratase / enoyl-CoA hydratase 2: HSD17B4 (136288346).
3. (3R,6Z,9Z,12Z,15Z,18Z,21Z)-3-Hydroxytetracosahexaenoyl-CoA => (6Z,9Z,12Z,15Z,18Z,21Z)-3-Oxotetracosahexaenoyl-CoA. (3R,6Z,9Z,12Z,15Z,18Z,21Z)-3-Hydroxytetracosahexaenoyl-CoA + NAD+ <=> (6Z,9Z,12Z,15Z,18Z,21Z)-3-Oxotetracosahexaenoyl-CoA + NADH + H+ (R07936, EC 1.1.1.-). Catalysed by (3R)-3-hydroxyacyl-CoA dehydrogenase / 3a,7a,12a-trihydroxy-5b-cholest-24-enoyl-CoA hydratase / enoyl-CoA hydratase 2: HSD17B4.
4. (6Z,9Z,12Z,15Z,18Z,21Z)-3-Oxotetracosahexaenoyl-CoA => (4Z,7Z,10Z,13Z,16Z,19Z)-Docosahexaenoyl-CoA. (4Z,7Z,10Z,13Z,16Z,19Z)-Docosahexaenoyl-CoA + Acetyl-CoA <=> CoA + (6Z,9Z,12Z,15Z,18Z,21Z)-3-Oxotetracosahexaenoyl-CoA (R07937, EC 2.3.1.16, 2.3.1.176). Catalysed by acetyl-CoA acyltransferase 1: ACAA1 (136299696); sterol carrier protein 2: SCP2 (136294766).
5. New starting compound: (6Z,9Z,12Z,15Z,18Z)-Tetracosapentaenoyl-CoA => (2E,6Z,9Z,12Z,15Z,18Z)-Tetracosahexaenoyl-CoA. (6Z,9Z,12Z,15Z,18Z)-Tetracosapentaenoyl-CoA + Oxygen <=> (2E,6Z,9Z,12Z,15Z,18Z)-Tetracosahexaenoyl-CoA + Hydrogen peroxide (R07950, EC 1.3.3.6). Catalysed by acyl-CoA oxidase: ACOX3, ACOX1.
6. (2E,6Z,9Z,12Z,15Z,18Z)-Tetracosahexaenoyl-CoA => (3R,6Z,9Z,12Z,15Z,18Z)-3-Hydroxytetracosapentaenoyl-CoA. (3R,6Z,9Z,12Z,15Z,18Z)-3-Hydroxytetracosapentaenoyl-CoA <=> (2E,6Z,9Z,12Z,15Z,18Z)-Tetracosahexaenoyl-CoA + H2O (R07951, EC 4.2.1.119). Catalysed by (3R)-3-hydroxyacyl-CoA dehydrogenase / 3a,7a,12a-trihydroxy-5b-cholest-24-enoyl-CoA hydratase / enoyl-CoA hydratase 2: HSD17B4.
7. (3R,6Z,9Z,12Z,15Z,18Z)-3-Hydroxytetracosapentaenoyl-CoA => (6Z,9Z,12Z,15Z,18Z)-3-Oxotetracosapentaenoyl-CoA. (3R,6Z,9Z,12Z,15Z,18Z)-3-Hydroxytetracosapentaenoyl-CoA + NAD+ <=> (6Z,9Z,12Z,15Z,18Z)-3-Oxotetracosapentaenoyl-CoA + NADH + H+ (R07952, EC 1.1.1.-). Catalysed by (3R)-3-hydroxyacyl-CoA dehydrogenase / 3a,7a,12a-trihydroxy-5b-cholest-24-enoyl-CoA hydratase / enoyl-CoA hydratase 2: HSD17B4.
8. (6Z,9Z,12Z,15Z,18Z)-3-Oxotetracosapentaenoyl-CoA => (4Z,7Z,10Z,13Z,16Z)-Docosapentaenoyl-CoA. (4Z,7Z,10Z,13Z,16Z)-Docosapentaenoyl-CoA + Acetyl-CoA <=> CoA + (6Z,9Z,12Z,15Z,18Z)-3-Oxotetracosapentaenoyl-CoA (R07953, EC 2.3.1.16, 2.3.1.176). Catalysed by acetyl-CoA acyltransferase 1: ACAA1; sterol carrier protein 2: SCP2.

[Further reactions]
- Palmitoyl-CoA => Hexadecanoic acid. Palmitoyl-CoA + H2O <=> CoA + Hexadecanoic acid (R01274, EC 3.1.2.2). Catalysed by acyl-coenzyme A thioesterase 7: ACOT7 (136300583).
- Palmitoyl-CoA => 3-Oxostearoyl-CoA + CO2 + CoA. Malonyl-CoA + Palmitoyl-CoA <=> 3-Oxostearoyl-CoA + CoA + CO2 (R07758, EC 2.3.1.199). Catalysed by elongation of very long chain fatty acids protein 6: ELOVL6 (136291293).
- 3-Oxostearoyl-CoA + NADPH + H+ => NADP+ + 3-Hydroxyoctadecanoyl-CoA. 3-Oxostearoyl-CoA + NADPH + H+ <=> 3-Hydroxyoctadecanoyl-CoA + NADP+ (R07759, EC 1.1.1.330). Catalysed by 17beta-estradiol 17-dehydrogenase / very-long-chain 3-oxoacyl-CoA reductase: HSD17B12 (136292329).
- 3-Hydroxyoctadecanoyl-CoA => (2E)-Octadecenoyl-CoA. 3-Hydroxyoctadecanoyl-CoA <=> (2E)-Octadecenoyl-CoA + H2O (R07760, EC 4.2.1.134). Catalysed by very-long-chain (3R)-3-hydroxyacyl-CoA dehydratase: HACD4 (136288057), HACD2 (136293468), HACD3 (136296673), HACD1 (136298068).
- NADPH + H+ + (2E)-Octadecenoyl-CoA => Stearoyl-CoA. (2E)-Octadecenoyl-CoA + NADPH + H+ <=> Stearoyl-CoA + NADP+ (R07761, EC 1.3.1.93). Catalysed by very-long-chain enoyl-CoA reductase: 136294577, TECR (136304778).
- Stearoyl-CoA => Oleoyl-CoA. Stearoyl-CoA + 2 Ferrocytochrome b5 + Oxygen + 2 H+ <=> Oleoyl-CoA + 2 Ferricytochrome b5 + 2 H2O (R02222, EC 1.14.19.1). Catalysed by stearoyl-CoA desaturase (Delta-9 desaturase): SCD5 (136291473), SCD (136294014).
- Oleoyl-CoA => (9Z)-Octadecenoic acid. Oleoyl-CoA + H2O <=> CoA + (9Z)-Octadecenoic acid (R08176, EC 3.1.2.2). Catalysed by acyl-coenzyme A thioesterase 7: ACOT7.
- Linoleoyl-CoA => gamma-Linolenoyl-CoA. Linoleoyl-CoA + 2 Ferrocytochrome b5 + Oxygen + 2 H+ <=> gamma-Linolenoyl-CoA + 2 Ferricytochrome b5 + 2 H2O (R03814, EC 1.14.19.3). Catalysed by acyl-CoA 6-desaturase (Delta-6 desaturase): 136292060.
- gamma-Linolenoyl-CoA => (6Z,9Z,12Z)-Octadecatrienoic acid. gamma-Linolenoyl-CoA + H2O <=> CoA + (6Z,9Z,12Z)-Octadecatrienoic acid (R08181, EC 3.1.2.2). Catalysed by acyl-coenzyme A thioesterase 7: ACOT7.
- Linoleoyl-CoA => Linoleate. Linoleoyl-CoA + H2O <=> CoA + Linoleate (R08177, EC 3.1.2.2). Catalysed by acyl-coenzyme A thioesterase 7: ACOT7.
- (9Z,12Z,15Z)-Octadecatrienoyl-CoA => (6Z,9Z,12Z,15Z)-Octadecatetraenoyl-CoA. (9Z,12Z,15Z)-Octadecatrienoyl-CoA + 2 Ferrocytochrome b5 + Oxygen + 2 H+ <=> (6Z,9Z,12Z,15Z)-Octadecatetraenoyl-CoA + 2 Ferricytochrome b5 + 2 H2O (R07933, EC 1.14.19.3). Catalysed by acyl-CoA 6-desaturase (Delta-6 desaturase): 136292060.
- (9Z,12Z,15Z)-Octadecatrienoyl-CoA => (9Z,12Z,15Z)-Octadecatrienoic acid. (9Z,12Z,15Z)-Octadecatrienoyl-CoA + H2O <=> CoA + (9Z,12Z,15Z)-Octadecatrienoic acid (R08178, EC 3.1.2.2). Catalysed by acyl-coenzyme A thioesterase 7: ACOT7.
- Oleoyl-CoA => (6Z,9Z)-Octadecadienoyl-CoA. Oleoyl-CoA + 2 Ferrocytochrome b5 + Oxygen + 2 H+ <=> (6Z,9Z)-Octadecadienoyl-CoA + 2 Ferricytochrome b5 + 2 H2O (R12167, EC 1.14.19.3). Catalysed by acyl-CoA 6-desaturase (Delta-6 desaturase): 136292060.
- Stearoyl-CoA => Octadecanoic acid. Stearoyl-CoA + H2O <=> CoA + Octadecanoic acid (R08174, EC 3.1.2.2). Catalysed by acyl-coenzyme A thioesterase 7: ACOT7.
- (9Z,12Z,15Z,18Z,21Z)-Tetracosapentaenoyl-CoA => (6Z,9Z,12Z,15Z,18Z,21Z)-Tetracosahexaenoyl-CoA. (9Z,12Z,15Z,18Z,21Z)-Tetracosapentaenoyl-CoA + 2 Ferrocytochrome b5 + Oxygen + 2 H+ <=> (6Z,9Z,12Z,15Z,18Z,21Z)-Tetracosahexaenoyl-CoA + 2 Ferricytochrome b5 + 2 H2O (R11110, EC 1.14.19.3). Catalysed by acyl-CoA 6-desaturase (Delta-6 desaturase): 136292060.
- (9Z,12Z,15Z,18Z)-Tetracosatetraenoyl-CoA => (6Z,9Z,12Z,15Z,18Z)-Tetracosapentaenoyl-CoA. (9Z,12Z,15Z,18Z)-Tetracosatetraenoyl-CoA + 2 Ferrocytochrome b5 + Oxygen + 2 H+ <=> (6Z,9Z,12Z,15Z,18Z)-Tetracosapentaenoyl-CoA + 2 Ferricytochrome b5 + 2 H2O (R11111, EC 1.14.19.3). Catalysed by acyl-CoA 6-desaturase (Delta-6 desaturase): 136292060.
- Icosenoyl-CoA => (8Z,11Z)-Icosadienoyl-CoA. Icosenoyl-CoA + 2 Ferrocytochrome b5 + Oxygen + 2 H+ <=> (8Z,11Z)-Icosadienoyl-CoA + 2 Ferricytochrome b5 + 2 H2O (R12168, EC 1.14.19.3). Catalysed by acyl-CoA 6-desaturase (Delta-6 desaturase): 136292060.
- (11Z,14Z,17Z)-Icosatrienoyl-CoA => (8Z,11Z,14Z,17Z)-Icosatetraenoyl-CoA. (11Z,14Z,17Z)-Icosatrienoyl-CoA + 2 Ferrocytochrome b5 + Oxygen + 2 H+ <=> (8Z,11Z,14Z,17Z)-Icosatetraenoyl-CoA + 2 Ferricytochrome b5 + 2 H2O (R12170, EC 1.14.19.3). Catalysed by acyl-CoA 6-desaturase (Delta-6 desaturase): 136292060.
- (11Z,14Z)-Icosadienoyl-CoA => 8,11,14-Eicosatrienoyl-CoA. (11Z,14Z)-Icosadienoyl-CoA + 2 Ferrocytochrome b5 + Oxygen + 2 H+ <=> 8,11,14-Eicosatrienoyl-CoA + 2 Ferricytochrome b5 + 2 H2O (R12171, EC 1.14.19.3). Catalysed by acyl-CoA 6-desaturase (Delta-6 desaturase): 136292060.
- Palmitoyl-CoA => Sapienoyl-CoA. Palmitoyl-CoA + 2 Ferrocytochrome b5 + Oxygen + 2 H+ <=> Sapienoyl-CoA + 2 Ferricytochrome b5 + 2 H2O (R12172, EC 1.14.19.3). Catalysed by acyl-CoA 6-desaturase (Delta-6 desaturase): 136292060.
- Palmitoyl-CoA => Palmitoleoyl-CoA. Palmitoyl-CoA + 2 Ferrocytochrome b5 + Oxygen + 2 H+ <=> Palmitoleoyl-CoA + 2 Ferricytochrome b5 + 2 H2O (R12173, EC 1.14.19.1). Catalysed by stearoyl-CoA desaturase (Delta-9 desaturase): SCD5, SCD.

[Other genes on the map]
- ELOVL5 (136287243): elongation of very long chain fatty acids protein 5 [K10244; EC 2.3.1.199]
- ELOVL4 (136287174): elongation of very long chain fatty acids protein 4 [K10249; EC 2.3.1.199]
- 136289656: elongation of very long chain fatty acids protein 4 [K10249; EC 2.3.1.199]
- ELOVL7 (136288858): elongation of very long chain fatty acids protein 7 [K10250; EC 2.3.1.199]

[Modules complete in this genome]
- Fatty acid elongation in endoplasmic reticulum (M00415)
- beta-Oxidation, peroxisome, VLCFA (M00861)
